Gluconeogenesis in Actinotalea fermentans

Class: Carbohydrate biosynthesis. Proteins placed by automatic annotation (unreviewed entries).

Member: phosphoenolpyruvate carboxykinase (GTP) (EC 4.1.1.32). Genes: pckG (AFE02nite_12850, A0A511YWF8)
  oxaloacetate + GTP = phosphoenolpyruvate + GDP + CO2 [RHEA:10388]
Member: glucose-6-phosphate isomerase (EC 5.3.1.9). Genes: pgi (AFE02nite_13060, A0A511YWK9)
  alpha-D-glucose 6-phosphate = beta-D-fructose 6-phosphate [RHEA:11816]
Member: triose-phosphate isomerase (EC 5.3.1.1). Genes: tpiA (AFE02nite_07610, A0A511YV04)
  D-glyceraldehyde 3-phosphate = dihydroxyacetone phosphate [RHEA:18585]
